Purine and Pyrimidine Biosynthesis in Streptomyces purpureus KA281
Subsystem of EMBL GEMs Streptomyces purpureus KA281, a genome-scale metabolic model of Streptomyces purpureus KA281. It holds 20 reactions and 24 genes.
The model file names no subsystems; reactions are grouped by the subsystem or pathway that their identifiers have in BiGG, VMH, KEGG or MetaCyc, so a group may be only a fragment of its pathway.

1. Adenylosuccinate synthase (ADSS), EC 6.3.4.4
   L-Aspartate + GTP + IMP => N6-(1,2-Dicarboxyethyl)-AMP + GDP + 2 H+ + Phosphate  (cytosol)
   Genes: WP_028797780.1

2. Adenylsuccinate lyase (ADSL1r), EC 4.3.2.2
   N6-(1,2-Dicarboxyethyl)-AMP <=> AMP + Fumarate  (cytosol)
   Genes: WP_019884501.1

3. Adenylosuccinate lyase (ADSL2r), EC 4.3.2.2
   (S)-2-[5-Amino-1-(5-phospho-D-ribosyl)imidazole-4-carboxamido]succinate <=> 5-Amino-1-(5-Phospho-D-ribosyl)imidazole-4-carboxamide + Fumarate  (cytosol)
   Genes: WP_019884501.1

4. Phosphoribosylaminoimidazolecarboxamide formyltransferase (AICART), EC 2.1.2.3
   10-Formyltetrahydrofolate + 5-Amino-1-(5-Phospho-D-ribosyl)imidazole-4-carboxamide <=> 5-Formamido-1-(5-phospho-D-ribosyl)imidazole-4-carboxamide + 5,6,7,8-Tetrahydrofolate  (cytosol)
   Genes: WP_019888884.1

5. IMP cyclohydrolase (IMPC), EC 3.5.4.10
   H2O + IMP <=> 5-Formamido-1-(5-phospho-D-ribosyl)imidazole-4-carboxamide  (cytosol)
   Genes: WP_019888884.1

6. Phosphoribosylglycinamide formyltransferase (GARFT), EC 2.1.2.2
   10-Formyltetrahydrofolate + N1-(5-Phospho-D-ribosyl)glycinamide <=> N2-Formyl-N1-(5-phospho-D-ribosyl)glycinamide + H+ + 5,6,7,8-Tetrahydrofolate  (cytosol)
   Genes: WP_019888883.1

7. Phosphoribosylformylglycinamidine synthase (PRFGS), EC 6.3.5.3
   ATP + N2-Formyl-N1-(5-phospho-D-ribosyl)glycinamide + L-Glutamine + H2O => ADP + 2-(Formamido)-N1-(5-phospho-D-ribosyl)acetamidine + L-Glutamate + H+ + Phosphate  (cytosol)
   Genes: WP_019887623.1 and WP_019887624.1

8. Phosphoribosylaminoimidazole synthase (PRAIS), EC 6.3.3.1
   ATP + 2-(Formamido)-N1-(5-phospho-D-ribosyl)acetamidine => ADP + 5-amino-1-(5-phospho-D-ribosyl)imidazole + 2 H+ + Phosphate  (cytosol)
   Genes: WP_019887616.1

9. Aspartate carbamoyltransferase (ASPCT), EC 2.1.3.2
   L-Aspartate + Carbamoyl phosphate => N-Carbamoyl-L-aspartate + H+ + Phosphate  (cytosol)
   Genes: WP_019884820.1

10. Dihydroorotase (DHORTS), EC 3.5.2.3
   (S)-Dihydroorotate + H2O <=> N-Carbamoyl-L-aspartate + H+  (cytosol)
   Genes: WP_019884819.1

11. CTP synthase (glutamine) (CTPS2), EC 6.3.4.2
   ATP + L-Glutamine + H2O + UTP => ADP + CTP + L-Glutamate + 2 H+ + Phosphate  (cytosol)
   Genes: WP_028797367.1

12. Dihydoorotic acid dehydrogenase (quinone8) (DHORD2)
   (S)-Dihydroorotate + Ubiquinone-8 => Orotate + Ubiquinol-8  (cytosol)
   Genes: WP_019884815.1

13. Orotate phosphoribosyltransferase (ORPT), EC 2.4.2.10
   Orotidine 5'-phosphate + Diphosphate <=> Orotate + 5-Phospho-alpha-D-ribose 1-diphosphate  (cytosol)
   Genes: WP_019888162.1

14. Glutamine phosphoribosyldiphosphate amidotransferase (GLUPRT), EC 2.4.2.14
   L-Glutamine + H2O + 5-Phospho-alpha-D-ribose 1-diphosphate => L-Glutamate + Diphosphate + 5-Phospho-beta-D-ribosylamine  (cytosol)
   Genes: WP_019885490.1 or WP_019887617.1

15. Phosphoribosylglycinamide synthase (PRAGSr), EC 6.3.4.13
   ATP + Glycine + 5-Phospho-beta-D-ribosylamine <=> ADP + N1-(5-Phospho-D-ribosyl)glycinamide + H+ + Phosphate  (cytosol)
   Genes: WP_019887637.1

16. Dihydroorotic acid (menaquinone-8) (DHORD5)
   (S)-Dihydroorotate + Menaquinone 8 => Menaquinol 8 + Orotate  (cytosol)
   Genes: WP_019884815.1

17. IMP dehydrogenase (IMPD), EC 1.1.1.205
   H2O + IMP + NAD+ => H+ + NADH + Xanthosine 5'-phosphate  (cytosol)
   Genes: WP_019884498.1 or WP_019885767.1 or WP_019886784.1 or WP_019888831.1 or (WP_019888831.1 and WP_028797857.1 and WP_078513250.1)

18. GMP synthase (GMPS2), EC 6.3.5.2
   ATP + L-Glutamine + H2O + Xanthosine 5'-phosphate => AMP + L-Glutamate + GMP + 2 H+ + Diphosphate  (cytosol)
   Genes: WP_019888851.1

19. Orotidine-5'-phosphate decarboxylase (OMPDC), EC 4.1.1.23
   H+ + Orotidine 5'-phosphate => CO2 + UMP  (cytosol)
   Genes: WP_019884814.1

20. Phosphoribosylaminoimidazolesuccinocarboxamide synthase (PRASCSi), EC 6.3.2.6
   5-amino-1-(5-phospho-D-ribosyl)imidazole-4-carboxylate + L-Aspartate + ATP => (S)-2-[5-Amino-1-(5-phospho-D-ribosyl)imidazole-4-carboxamido]succinate + ADP + H+ + Phosphate  (cytosol)
   Genes: WP_019887632.1